2-deoxy-D-ribose 1-phosphate degradation in Alkalicella caledoniensis

Class: Carbohydrate degradation. Proteins placed by automatic annotation (unreviewed entries).

Sub-pathway: D-glyceraldehyde 3-phosphate and acetaldehyde from 2-deoxy-alpha-D-ribose 1-phosphate
Step 2 of 2: deoxyribose-phosphate aldolase (EC 4.1.2.4). Genes: deoC (HYG86_01065, A0A7G9W449)
  2-deoxy-D-ribose 5-phosphate = D-glyceraldehyde 3-phosphate + acetaldehyde [RHEA:12821]
